Siroheme biosynthesis in Virgisporangium ochraceum

Class: Porphyrin-containing compound metabolism. Proteins placed by automatic annotation (unreviewed entries).

Sub-pathway: sirohydrochlorin from precorrin-2
Step 1 of 1: precorrin-2 dehydrogenase (EC 1.3.1.76). Genes: cysG (Voc01_026230, A0A8J4EAH0)
  precorrin-2 + NAD(+) = sirohydrochlorin + NADH + 2 H(+) [RHEA:15613]
